L-leucine biosynthesis in Paludibacter jiangxiensis

Class: Amino-acid biosynthesis. Proteins placed by automatic annotation (unreviewed entries).

Sub-pathway: L-leucine from 3-methyl-2-oxobutanoate
Step 1 of 4: 2-isopropylmalate synthase (EC 2.3.3.13). Genes: leuA (PJIAN_3332, A0A170ZUK6)
  3-methyl-2-oxobutanoate + acetyl-CoA + H2O = (2S)-2-isopropylmalate + CoA + H(+) [RHEA:21524]
Step 2 of 4: 3-isopropylmalate dehydratase (EC 4.2.1.33). Genes: leuD (PJIAN_3326, A0A161L7Z1), leuC (PJIAN_3329, A0A161LEZ4)
  (2R,3S)-3-isopropylmalate = (2S)-2-isopropylmalate [RHEA:32287]
Step 3 of 4: 3-isopropylmalate dehydrogenase (EC 1.1.1.85). Genes: leuB (PJIAN_217, A0A170ZA19)
  (2R,3S)-3-isopropylmalate + NAD(+) = 4-methyl-2-oxopentanoate + CO2 + NADH [RHEA:32271]
Step 4 of 4: branched-chain-amino-acid transaminase (EC 2.6.1.42). Genes: PJIAN_4457 (A0A161L956)
  L-valine + 2-oxoglutarate = 3-methyl-2-oxobutanoate + L-glutamate [RHEA:24813]
  L-leucine + 2-oxoglutarate = 4-methyl-2-oxopentanoate + L-glutamate [RHEA:18321]
  L-isoleucine + 2-oxoglutarate = (S)-3-methyl-2-oxopentanoate + L-glutamate [RHEA:24801]
